Organism: Ehrlichia japonica. Proteins placed by automatic annotation (unreviewed entries).

Sub-pathway: GMP from XMP (L-Gln route)
Step 1 of 1: GMP synthase (glutamine-hydrolyzing) (EC 6.3.5.2). Genes: guaA (EHF_0940, X5GJ21)
  XMP + L-glutamine + ATP + H2O = GMP + L-glutamate + AMP + diphosphate + 2 H(+) [RHEA:11680]

Pathway: GMP biosynthesis (purine metabolism) in Ehrlichia japonica.
